Organism: Streptomyces dioscori. Proteins placed by automatic annotation (unreviewed entries).

Sub-pathway: 7,8-diaminononanoate from 8-amino-7-oxononanoate (SAM route)
Step 1 of 1: adenosylmethionine--8-amino-7-oxononanoate transaminase (EC 2.6.1.62). Genes: bioA (C6Y14_23510, A0A2P8Q415)
  (8S)-8-amino-7-oxononanoate + S-adenosyl-L-methionine = S-adenosyl-4-methylsulfanyl-2-oxobutanoate + (7R,8S)-7,8-diammoniononanoate [RHEA:16861]

Sub-pathway: biotin from 7,8-diaminononanoate
Step 1 of 2: dethiobiotin synthase (EC 6.3.3.3). Genes: bioD (C6Y14_23505, A0A2P8Q3Z9)
  (7R,8S)-7,8-diammoniononanoate + CO2 + ATP = (4R,5S)-dethiobiotin + ADP + phosphate + 3 H(+) [RHEA:15805]
Step 2 of 2: biotin synthase (EC 2.8.1.6). Genes: bioB (C6Y14_23515, A0A2P8Q3Y8)
  (4R,5S)-dethiobiotin + (sulfur carrier)-SH + 2 reduced [2Fe-2S]-[ferredoxin] + 2 S-adenosyl-L-methionine = (sulfur carrier)-H + biotin + 2 5'-deoxyadenosine + 2 L-methionine + 2 oxidized [2Fe-2S]-[ferredoxin] [RHEA:22060]

Pathway: biotin biosynthesis (cofactor biosynthesis) in Streptomyces dioscori.
